AGORA2 Salmonella bongori BCW 1556: Tetrahydrobiopterin metabolism
Organism: Salmonella bongori BCW 1556
3 reactions and 2 genes.

1. 6, 7-Dihydropteridine Reductase (DHPR), EC 1.5.1.34
   6,7-dihydrobiopterin + proton + Nicotinamide adenine dinucleotide - reduced => Nicotinamide adenine dinucleotide + 5,6,7,8-tetrahydrobiopterin  (cytosol)
   Genes: AJK17_RS09180

2. GTP Cyclohydrolase I (GTPCI), EC 3.5.4.16
   GTP + Water => 7,8-dihydroneopterin 3-triphosphate(4-) + Formate + proton  (cytosol)
   Genes: AJK17_RS18665

3. NADPH:6, 7-Dihydropteridine Oxidoreductase Ec:1.5.1.34 (r0398)
   6,7-dihydrobiopterin + proton + Nicotinamide adenine dinucleotide phosphate - reduced => Nicotinamide adenine dinucleotide phosphate + 5,6,7,8-tetrahydrobiopterin  (cytosol)
   Genes: AJK17_RS09180

Genes: AJK17_RS09180, AJK17_RS18665